# Chromatin organisation > DNA methylation > RNA-directed DNA methylation (RdDM) pathway > downstream SUVH-DNAJ methylation reader complex > chaperone component DNAJ1/2

Organism: Vanilla planifolia
Source: MapMan bin assignment (PLAZA 5.0)

Genes assigned to this bin (1):
- HPP92_009338

Identifier: 12.5.1.16.2
Parent bin: Chromatin organisation > DNA methylation > RNA-directed DNA methylation (RdDM) pathway > downstream SUVH-DNAJ methylation reader complex
